Organism: Cariama cristata. Proteins placed by automatic annotation (unreviewed entries).

Other members. Genes: N322_12044 (A0A091MPE7)

Pathway: beta-alanine biosynthesis (amino-acid biosynthesis) in Cariama cristata.
